Organism: Candidatus Accumulibacter regalis. Proteins placed by automatic annotation (unreviewed entries).

Member: acyl phosphate:glycerol-3-phosphate acyltransferase (EC 2.3.1.275). Genes: plsY (AW11_00038, A0A011RJ72)
  an acyl phosphate + sn-glycerol 3-phosphate = a 1-acyl-sn-glycero-3-phosphate + phosphate [RHEA:34075]
Member: phosphate acyltransferase (EC 2.3.1.274). Genes: plsX (AW11_03056, A0A011R563)
  a fatty acyl-[ACP] + phosphate = an acyl phosphate + holo-[ACP] [RHEA:42292]

Pathway: phospholipid metabolism (lipid metabolism) in Candidatus Accumulibacter regalis.
